Organism: Geomesophilobacter sediminis. Proteins placed by automatic annotation (unreviewed entries).

Other members. Genes: JFN93_14620 (A0A8J7JEE2)

Pathway: alginate biosynthesis (glycan biosynthesis) in Geomesophilobacter sediminis.
